Organism: Camelimonas lactis. Proteins placed by automatic annotation (unreviewed entries).

Sub-pathway: thiamine phosphate from 4-amino-2-methyl-5-diphosphomethylpyrimidine and 4-methyl-5-(2-phosphoethyl)-thiazole
Step 1 of 1: thiamine phosphate synthase (EC 2.5.1.3). Genes: EV666_101313 (A0A4R2H0L1)
  4-methyl-5-(2-phosphooxyethyl)-thiazole + 4-amino-2-methyl-5-(diphosphooxymethyl)pyrimidine + H(+) = thiamine phosphate + diphosphate [RHEA:22328]
  2-(2-carboxy-4-methylthiazol-5-yl)ethyl phosphate + 4-amino-2-methyl-5-(diphosphooxymethyl)pyrimidine + 2 H(+) = thiamine phosphate + CO2 + diphosphate [RHEA:47848]
  2-[(2R,5Z)-2-carboxy-4-methylthiazol-5(2H)-ylidene]ethyl phosphate + 4-amino-2-methyl-5-(diphosphooxymethyl)pyrimidine + 2 H(+) = thiamine phosphate + CO2 + diphosphate [RHEA:47844]

Sub-pathway: thiamine diphosphate from thiamine phosphate
Step 1 of 1: thiamine-phosphate kinase (EC 2.7.4.16). Genes: thiL (EV666_104133, A0A4R2GU46)
  thiamine phosphate + ATP = thiamine diphosphate + ADP [RHEA:15913]

Not placed at a step:
Member: phosphomethylpyrimidine synthase (EC 4.1.99.17). Genes: thiC (EV666_11218, A0A4R2GQ42)
  5-amino-1-(5-phospho-beta-D-ribosyl)imidazole + S-adenosyl-L-methionine = 4-amino-2-methyl-5-(phosphooxymethyl)pyrimidine + CO + 5'-deoxyadenosine + formate + L-methionine + 3 H(+) [RHEA:24840]
Member: thiazole synthase (EC 2.8.1.10). Genes: thiG (EV666_101314, A0A4R2GYC6)
  [ThiS sulfur-carrier protein]-C-terminal-Gly-aminoethanethioate + 2-iminoacetate + 1-deoxy-D-xylulose 5-phosphate = [ThiS sulfur-carrier protein]-C-terminal Gly-Gly + 2-[(2R,5Z)-2-carboxy-4-methylthiazol-5(2H)-ylidene]ethyl phosphate + 2 H2O + H(+) [RHEA:26297]
Member: aminopyrimidine aminohydrolase (EC 3.5.99.2). Genes: EV666_11391 (A0A4R2GSI6)
  4-amino-5-aminomethyl-2-methylpyrimidine + H2O = 4-amino-5-hydroxymethyl-2-methylpyrimidine + NH4(+) [RHEA:31799]
  thiamine + H2O = 5-(2-hydroxyethyl)-4-methylthiazole + 4-amino-5-hydroxymethyl-2-methylpyrimidine + H(+) [RHEA:17509]
Other members. Genes: EV666_104211 (A0A4V2RXI9)

Pathway: thiamine diphosphate biosynthesis (cofactor biosynthesis) in Camelimonas lactis.
